Prephenate biosynthesis in Serpentinimonas raichei

Class: Metabolic intermediate biosynthesis. Proteins placed by automatic annotation (unreviewed entries).

Sub-pathway: prephenate from chorismate
Step 1 of 1: chorismate mutase (EC 5.4.99.5); prephenate dehydratase (EC 4.2.1.51). Genes: SRAA_1429 (A0A060NP41)
  chorismate = prephenate [RHEA:13897]
  prephenate + H(+) = 3-phenylpyruvate + CO2 + H2O [RHEA:21648]
